Pathway: Carbon fixation in photosynthetic organisms - Sneathia vaginalis
KEGG pathway sns00710
Organism: Sneathia vaginalis (Prokaryotes > Bacteria > Fusobacteriota > Sneathia)
Derived from the reference map by orthology, which does not show that the pathway is active here.
Class: Metabolism > Energy metabolism

Reductive pentose phosphate cycle (Calvin cycle) (module M00165, partly present):
1) CO2 + D-Ribulose 1,5-bisphosphate => 3-Phospho-D-glycerate. Reaction R00024. No gene is listed for this step.
2) 3-Phospho-D-glycerate => 3-Phospho-D-glyceroyl phosphate. ATP + 3-Phospho-D-glycerate <=> ADP + 3-Phospho-D-glyceroyl phosphate (R01512, EC 2.7.2.3). Catalysed by phosphoglycerate kinase: VC03_05790.
3) 3-Phospho-D-glyceroyl phosphate => D-Glyceraldehyde 3-phosphate. D-Glyceraldehyde 3-phosphate + Orthophosphate + NAD+ <=> 3-Phospho-D-glyceroyl phosphate + NADH + H+ (R01061, EC 1.2.1.12). Catalysed by glyceraldehyde 3-phosphate dehydrogenase (phosphorylating): VC03_05795.
4) D-Glyceraldehyde 3-phosphate <=> Glycerone phosphate (R01015, EC 5.3.1.1). Catalysed by triosephosphate isomerase (TIM): tpiA (VC03_02575).
5) D-Glyceraldehyde 3-phosphate + Glycerone phosphate => D-Fructose 1,6-bisphosphate. D-Fructose 1,6-bisphosphate <=> Glycerone phosphate + D-Glyceraldehyde 3-phosphate (R01068, EC 4.1.2.13). Catalysed by fructose-bisphosphate aldolase, class II: VC03_02290.
6) D-Fructose 1,6-bisphosphate => D-Fructose 6-phosphate. D-Fructose 1,6-bisphosphate + H2O <=> D-Fructose 6-phosphate + Orthophosphate (R00762, EC 3.1.3.11). Catalysed by fructose-1,6-bisphosphatase II: VC03_00895.
7) D-Fructose 6-phosphate + D-Glyceraldehyde 3-phosphate <=> D-Erythrose 4-phosphate + D-Xylulose 5-phosphate (R01067, EC 2.2.1.1). Catalysed by transketolase: VC03_00270, VC03_00275, VC03_03850, VC03_03855.
8) D-Erythrose 4-phosphate + Glycerone phosphate => Sedoheptulose 1,7-bisphosphate. Sedoheptulose 1,7-bisphosphate <=> Glycerone phosphate + D-Erythrose 4-phosphate (R01829, EC 4.1.2.13). Catalysed by fructose-bisphosphate aldolase, class II: VC03_02290.
9) From the product of step 7: D-Erythrose 4-phosphate + D-Fructose 6-phosphate => Sedoheptulose 7-phosphate + D-Glyceraldehyde 3-phosphate. Sedoheptulose 7-phosphate + D-Glyceraldehyde 3-phosphate <=> D-Erythrose 4-phosphate + D-Fructose 6-phosphate (R08575, EC 2.2.1.2). Catalysed by transaldolase: VC03_00805.
10) From the product of step 8: Sedoheptulose 1,7-bisphosphate => Sedoheptulose 7-phosphate. Reaction R01845. No gene is listed for this step.
11) Sedoheptulose 7-phosphate + D-Glyceraldehyde 3-phosphate <=> D-Ribose 5-phosphate + D-Xylulose 5-phosphate (R01641, EC 2.2.1.1). Catalysed by transketolase: VC03_00270, VC03_00275, VC03_03850, VC03_03855.
12) D-Ribose 5-phosphate <=> D-Ribulose 5-phosphate (R01056, EC 5.3.1.6). Catalysed by ribose 5-phosphate isomerase B: VC03_00985.
13) From the product of step 11: D-Xylulose 5-phosphate => D-Ribulose 5-phosphate. D-Ribulose 5-phosphate <=> D-Xylulose 5-phosphate (R01529, EC 5.1.3.1). Catalysed by ribulose-phosphate 3-epimerase: VC03_00820.
14) D-Ribulose 5-phosphate => D-Ribulose 1,5-bisphosphate. Reaction R01523. No gene is listed for this step.

Further reactions:
* Phosphoenolpyruvate => Oxaloacetate. Orthophosphate + Oxaloacetate <=> H2O + Phosphoenolpyruvate + CO2 (R00345, EC 4.1.1.31). Catalysed by phosphoenolpyruvate carboxylase: VC03_05060.

Compounds on the reference map, across all species:
H2O; CO2; Pyruvate; Oxaloacetate; L-Alanine; L-Aspartate; Phosphoenolpyruvate; D-Fructose 6-phosphate; Glycerone phosphate; D-Ribose 5-phosphate; D-Glyceraldehyde 3-phosphate; (S)-Malate; 3-Phospho-D-glycerate; D-Ribulose 5-phosphate; D-Xylulose 5-phosphate; 3-Phospho-D-glyceroyl phosphate; D-Erythrose 4-phosphate; D-Fructose 1,6-bisphosphate; Sedoheptulose 1,7-bisphosphate; D-Ribulose 1,5-bisphosphate; Sedoheptulose 7-phosphate

Related pathways:
* Glycolysis / Gluconeogenesis; Phenylalanine, tyrosine and tryptophan biosynthesis; Glyoxylate and dicarboxylate metabolism; Other carbon fixation pathways
